Gluconeogenesis in Propioniciclava coleopterorum HDW11

Genome GCF_011393335.1 (Actinomycetota); 3 of 6 orthologous groups present.

- PpsA, Phosphoenolpyruvate synthase/pyruvate phosphate dikinase (COG0574; EC 2.7.9.1;EC 2.7.9.2): G7070_RS03990 (WP_166232142.1, 882 aa), G7070_RS06090 (WP_206079979.1, 823 aa), G7070_RS07305 (WP_166233162.1, 848 aa)
- PckG, Phosphoenolpyruvate carboxykinase, GTP-dependent (COG1274; EC 4.1.1.32): G7070_RS09445 (WP_166233527.1, 611 aa)
- SuhB, Archaeal fructose-1,6-bisphosphatase (COG0483; EC 3.1.3.11): G7070_RS00535 (WP_166230957.1, 253 aa), G7070_RS14765 (WP_166234369.1, 273 aa), G7070_RS15375 (WP_284690944.1, 288 aa)
Not found in this genome: PckA (COG1866), Fbp (COG0158), FbpC (COG3855)
